Triacylglycerol biosynthesis in Bradyrhizobium australiense

Class: Glycerolipid metabolism. Proteins placed by automatic annotation (unreviewed entries).

Member: diacylglycerol O-acyltransferase (EC 2.3.1.20). Genes: HCN58_03325 (A0A7Y4GNL7)
  an acyl-CoA + a 1,2-diacyl-sn-glycerol = a triacyl-sn-glycerol + CoA [RHEA:10868]
